MapMan bin: RNA processing > organelle machinery > pre-mRNA splicing > plastidial RNA splicing > group-II intron splicing > CRS2-CAF splicing factor complexes > component CAF
Species: Actinidia chinensis
Database: MapMan bin assignment (PLAZA 5.0)
Identifier: 16.11.4.1.1.9.2
Parent bin: RNA processing > organelle machinery > pre-mRNA splicing > plastidial RNA splicing > group-II intron splicing > CRS2-CAF splicing factor complexes

Genes assigned to this bin (2):
- Actinidia08152
- Actinidia20411
